MapMan bin: Multi-process regulation > calcium-dependent signalling > SnRK2-interacting calcium sensor activities
Species: Lotus japonicus
Database: MapMan bin assignment (MapMan store resource 543)
Identifier: 27.8.3
Parent bin: Multi-process regulation > calcium-dependent signalling
Child terms with annotated genes: Multi-process regulation > calcium-dependent signalling > SnRK2-interacting calcium sensor activities > SCS-clade calcium sensor (1); Multi-process regulation > calcium-dependent signalling > SnRK2-interacting calcium sensor activities > SCSsister-clade calcium sensor (1); Multi-process regulation > calcium-dependent signalling > SnRK2-interacting calcium sensor activities > SRC1-clade calcium sensor (4); Multi-process regulation > calcium-dependent signalling > SnRK2-interacting calcium sensor activities > SRC2-clade calcium sensor (5)

Multi-process regulation > calcium-dependent signalling > SnRK2-interacting calcium sensor activities > SCS-clade calcium sensor (1):
- lotjagi1g1v0560900

Multi-process regulation > calcium-dependent signalling > SnRK2-interacting calcium sensor activities > SCSsister-clade calcium sensor (1):
- lotjagi1g1v0780900

Multi-process regulation > calcium-dependent signalling > SnRK2-interacting calcium sensor activities > SRC1-clade calcium sensor (4):
- lotjagi1g1v0539500
- lotjagi1g1v0539700
- lotjagi1g1v0581100
- lotjagi3g1v0301000

Multi-process regulation > calcium-dependent signalling > SnRK2-interacting calcium sensor activities > SRC2-clade calcium sensor (5):
lotjagi3g1v0301000, lotjagi1g1v0539700, lotjagi1g1v0581100, lotjagi1g1v0539500, lotjagi5g1v0214200
